Organism: Pseudovibrio axinellae. Proteins placed by automatic annotation (unreviewed entries).

Member: cytochrome-c oxidase (EC 7.1.1.9). Genes: ctaD (PsAD2_02271, A0A165YDX6), PsAD2_02461 (A0A165YL94)
  4 Fe(II)-[cytochrome c] + O2 + 8 H(+)(in) = 4 Fe(III)-[cytochrome c] + 2 H2O + 4 H(+)(out) [RHEA:11436]
Other members. Genes: fixP (PsAD2_02464, A0A165YLC0)

Pathway: oxidative phosphorylation (energy metabolism) in Pseudovibrio axinellae.
